L-threonine biosynthesis in Neobacillus cucumis

Class: Amino-acid biosynthesis. Proteins placed by automatic annotation (unreviewed entries).

Sub-pathway: L-threonine from L-aspartate
Step 1 of 5: aspartate kinase (EC 2.7.2.4). Genes: CVD27_18905 (A0A2N5HAP7), CVD27_18095 (A0A2N5HB54), CVD27_08475 (A0A2N5HM26)
  L-aspartate + ATP = 4-phospho-L-aspartate + ADP [RHEA:23776]
Step 2 of 5: aspartate-semialdehyde dehydrogenase (EC 1.2.1.11). Genes: asd (CVD27_08470, A0A2N5HM54)
  L-aspartate 4-semialdehyde + phosphate + NADP(+) = 4-phospho-L-aspartate + NADPH + H(+) [RHEA:24284]
Step 3 of 5: homoserine dehydrogenase (EC 1.1.1.3). Genes: CVD27_26815 (A0A2N5H685), CVD27_19710 (A0A2N5HA48), CVD27_09095 (A0A2N5HJY5)
  L-homoserine + NADP(+) = L-aspartate 4-semialdehyde + NADPH + H(+) [RHEA:15761]
Step 4 of 5: homoserine kinase (EC 2.7.1.39). Genes: thrB (CVD27_26810, A0A2N5H655)
  L-homoserine + ATP = O-phospho-L-homoserine + ADP + H(+) [RHEA:13985]
